A KEGG organism pathway
Organism: Mycolicibacter heraklionensis (Prokaryotes > Bacteria > Actinomycetota > Mycolicibacter)
Projected from a reference pathway through KEGG orthologs, so not all of it need apply to this organism.

Reaction sequence 1
Step 1: D-Glucose 1-phosphate => dTDP-glucose. dTTP + D-Glucose 1-phosphate <=> Diphosphate + dTDP-glucose (R02328, EC 2.7.7.24). Catalysed by glucose-1-phosphate thymidylyltransferase: rfbA (K3U94_01885).
Step 2: dTDP-glucose => dTDP-4-oxo-6-deoxy-D-glucose. dTDP-glucose <=> dTDP-4-oxo-6-deoxy-D-glucose + H2O (R06513, EC 4.2.1.46). Catalysed by dTDP-glucose 4,6-dehydratase: rfbB (K3U94_18550).
Step 3: dTDP-4-oxo-6-deoxy-D-glucose <=> dTDP-4-dehydro-beta-L-rhamnose (R06514, EC 5.1.3.13). Catalysed by dTDP-4-dehydrorhamnose 3,5-epimerase: rfbC (K3U94_18555).
Step 4: dTDP-4-dehydro-beta-L-rhamnose => dTDP-L-rhamnose. dTDP-L-rhamnose + NADP+ <=> dTDP-4-dehydro-beta-L-rhamnose + NADPH + H+ (R02777, EC 1.1.1.133). Catalysed by dTDP-4-dehydrorhamnose reductase: rfbD (K3U94_17075).

Compounds on the reference map, across all species
D-Glucose 1-phosphate; dTDP-4-dehydro-beta-L-rhamnose; dTDP-glucose; dTDP-6-deoxy-beta-L-talose; dTDP-L-rhamnose; dTDP-4-amino-4,6-dideoxy-D-glucose; dTDP-D-glucuronate; dTDP-3,4-dioxo-2,6-dideoxy-D-glucose; dTDP-D-fucose; dTDP-4-dimethylamino-4,6-dideoxy-5-C-methyl-D-allose; dTDP-4-oxo-5-C-methyl-L-rhamnose; dTDP-4-amino-4,6-dideoxy-5-C-methyl-D-allose; dTDP-4-oxo-6-deoxy-D-glucose; dTDP-3-oxo-6-deoxy-D-glucose; dTDP-3-oxo-4,6-dideoxy-D-glucose; dTDP-3-amino-3,4,6-trideoxy-D-glucose; dTDP-D-desosamine; dTDP-6-deoxy-D-allose; dTDP-3-methyl-4-oxo-2,6-dideoxy-L-allose; dTDP-L-mycarose; Maltol; dTDP-L-megosamine; dTDP-L-olivose; dTDP-L-oleandrose; dTDP-4-oxo-2,6-dideoxy-D-glucose; dTDP-3-amino-3,6-dideoxy-D-glucose; dTDP-4-oxo-6-deoxy-D-allose; dTDP-4-oxo-2,6-dideoxy-L-mannose; dTDP-4-oxo-2,6-dideoxy-D-allose; dTDP-D-mycaminose; dTDP-3-amino-2,3,6-trideoxy-4-keto-D-glucose; dTDP-5-dimethyl-L-lyxose; dTDP-3-oxo-2,6-dideoxy-D-glucose; dTDP-2,6-dideoxy-D-kanosamine; dTDP-D-angolosamine; dTDP-4-oxo-2,3,6-trideoxy-D-glucose; dTDP-4-amino-2,3,4,6-tetradeoxy-D-glucose; dTDP-D-forosamine; dTDP-3-methyl-4-oxo-2,6-dideoxy-D-glucose; dTDP-3-amino-3,6-dideoxy-alpha-D-galactopyranose; dTDP-3-dimethylamino-3,6-dideoxy-alpha-D-galactopyranose; dTDP-3-dehydro-6-deoxy-alpha-D-galactopyranose; dTDP-3-acetamido-3,6-dideoxy-alpha-D-galactopyranose; dTDP-alpha-D-fucofuranose; dTDP-3-O-methyl-4-oxo-2,6-dideoxy-L-mannose; dTDP-3-N,N-dimethylamino-2,3,6-trideoxy-4-keto-D-glucose; dTDP-3-N,N-dimethylamino-4-oxo-2,3,6-trideoxy-L-allose; dTDP-4-hydroxyamino-4,6-dideoxy-alpha-D-glucose; dTDP-4-deoxy-4-thio-alpha-D-digitoxose; dTDP-3-O-methyl-beta-L-rhamnose; dTDP-4-oxo-alpha-D-xylose; dTDP-4-oxo-2-deoxy-alpha-D-pentos-2-ene; dTDP-4-oxo-2-deoxy-beta-L-xylose; dTDP-4-amino-2,4-dideoxy-beta-L-xylose; dTDP-4-methylamino-2,4-dideoxy-beta-L-xylose; dTDP-4-ethylamino-3-O-methyl-2,4-dideoxy-L-threo-pentopyranose; dTDP-3-methyl-4-oxo-alpha-D-ribopyranose; dTDP-madurosamine

This pathway is Polyketide sugar unit biosynthesis - Mycolicibacter heraklionensis.
KEGG pathway mher00523
Class: Metabolism > Metabolism of terpenoids and polyketides

Modules complete in this genome
  dTDP-L-Rha biosynthesis, Glc-1P => dTDP-L-Rha (M00793)

Related pathways
  Novobiocin biosynthesis; Amino sugar and nucleotide sugar metabolism; Streptomycin biosynthesis
